Organism: Beta vulgaris
Source: MapMan bin assignment (PLAZA 5.0)

Genes assigned to this bin (1):
- EL10Ac4g08434

MapMan bin: Cytoskeleton organisation > nuclear dynamics > nuclear movement > SUN-WIP cytoskeleton-nucleoskeleton-linker complex > outer nuclear envelope component WIP
Identifier: 20.4.2.1.2
Parent bin: Cytoskeleton organisation > nuclear dynamics > nuclear movement > SUN-WIP cytoskeleton-nucleoskeleton-linker complex
